1-deoxy-D-xylulose 5-phosphate biosynthesis in Pseudomonas nabeulensis

Class: Metabolic intermediate biosynthesis. Proteins placed by automatic annotation (unreviewed entries).

Sub-pathway: 1-deoxy-D-xylulose 5-phosphate from D-glyceraldehyde 3-phosphate and pyruvate
Step 1 of 1: 1-deoxy-D-xylulose-5-phosphate synthase (EC 2.2.1.7). Genes: dxs (DYL61_11405, A0A4Z0B6R2)
  D-glyceraldehyde 3-phosphate + pyruvate + H(+) = 1-deoxy-D-xylulose 5-phosphate + CO2 [RHEA:12605]
